Azotobacter chroococcum HR1
===========================

Carbohydrate-active enzymes of this genome, by CAZy family (locus or protein name [GenBank protein]).
Taxonomy ID: 353
Lineage: cellular organisms; Bacteria; Pseudomonadati; Pseudomonadota; Gammaproteobacteria; Pseudomonadales; Pseudomonadaceae; Azotobacter group; Azotobacter
Glycoside Hydrolases (GH) in 46 proteins; GlycosylTransferases (GT) in 67 proteins; Polysaccharide Lyases (PL) in 4 proteins; Carbohydrate Esterases (CE) in 2 proteins; Carbohydrate-Binding Modules (CBM) in 8 proteins

GH3
  GKQ51_06105 (NagZ) [QQE89893.1]
GH5
  GKQ51_18625 [QQE88236.1]
GH8
  GKQ51_19480 [QQE88394.1]
GH13
  GKQ51_01120 [QQE89012.1]
  GKQ51_18125 [QQE88144.1]
  GKQ51_21495 [QQE88763.1]
  GKQ51_11675 [QQE86992.1]
  GKQ51_11555 [QQE86968.1]
  GKQ51_00145 [QQE88842.1]
  GKQ51_11670 (TreS) [QQE86991.1]
GH15
  GKQ51_10470 [QQE90871.1]
  GKQ51_12075 [QQE87067.1]
GH17
  GKQ51_15080 [QQE87602.1]
GH17+GT2
  GKQ51_16190 [QQE87793.1]
GH23
  GKQ51_08885 [QQE90372.1]
  GKQ51_05970 [QQE89866.1]
  GKQ51_15355 [QQE87650.1]
  GKQ51_11915 [QQE87039.1]
  GKQ51_16440 (MltF) [QQE87842.1]
GH23+CBM50
  GKQ51_12400 [QQE87125.1]
GH32
  GKQ51_07130 [QQE90077.1]
  GKQ51_13665 [QQE87354.1]
  GKQ51_21490 [QQE88762.1]
GH32+GH32+CBM38+CBM38
  GKQ51_12085 [QQE87068.1]
GH37
  GKQ51_18050 (TreA) [QQE88131.1]
GH39
  GKQ51_12835 [QQE87203.1]
GH50
  GKQ51_14035 [QQE87420.1]
GH68
  GKQ51_13670 [QQE87355.1]
GH70
  GKQ51_19505 [QQE88399.1]
GH73
  GKQ51_09840 (FlgJ) [QQE90540.1]
GH77
  GKQ51_11550 (MalQ) [QQE86967.1]
GH97
  GKQ51_21475 [QQE88759.1]
GH103
  GKQ51_18045 [QQE88130.1]
  GKQ51_18085 (MltB) [QQE88137.1]
GH104
  GKQ51_08310 [QQE90281.1]
  GKQ51_11200 [QQE86908.1]
GH176
  GKQ51_07255 [QQE90815.1]
GH186
  GKQ51_03335 [QQE90765.1]
  GKQ51_03345 [QQE89407.1]
GHnc
  GKQ51_21865 [QQE91141.1]
  GKQ51_00150 [QQE88843.1]
  GKQ51_06310 (MltG) [QQE90804.1]
  GKQ51_18080 [QQE88136.1]
GT1
  GKQ51_14175 [QQE87445.1]
GT2
  GKQ51_19465 (BcsA) [QQE90988.1]
  GKQ51_07015 [QQE90055.1]
  GKQ51_12715 [QQE90906.1]
  GKQ51_17195 (Alg8) [QQE90966.1]
  GKQ51_10430 [QQE90637.1]
  GKQ51_03340 (MdoH) [QQE89406.1]
  GKQ51_03350 (MdoH) [QQE89408.1]
  GKQ51_06900 [QQE90035.1]
  GKQ51_03780 [QQE89488.1]
  GKQ51_07010 [QQE90054.1]
  GKQ51_12690 [QQE87179.1]
  GKQ51_12605 [QQE87163.1]
  GKQ51_19390 [QQE88378.1]
  GKQ51_12705 [QQE87182.1]
  GKQ51_12720 [QQE87183.1]
  GKQ51_19385 [QQE88377.1]
  GKQ51_12585 [QQE87159.1]
  GKQ51_12595 [QQE87161.1]
GT4
  GKQ51_07260 [QQE90100.1]
  GKQ51_06925 [QQE90040.1]
  GKQ51_07425 [QQE90129.1]
  GKQ51_02095 (fragment) [QQE89183.1]
  GKQ51_03640 [QQE89465.1]
  GKQ51_03615 [QQE89460.1]
  GKQ51_06855 (fragment) [QQE90810.1]
  GKQ51_12620 [QQE90905.1]
  GKQ51_07030 [QQE90058.1]
  GKQ51_12615 [QQE87165.1]
  GKQ51_12785 [QQE87194.1]
  GKQ51_12330 [QQE87111.1]
  GKQ51_12640 [QQE87169.1]
  GKQ51_12815 [QQE87200.1]
  GKQ51_19375 [QQE88375.1]
  GKQ51_12795 [QQE87196.1]
  GKQ51_13545 [QQE87330.1]
GT4+GT2
  GKQ51_06980 [QQE90049.1]
GT4+GT4
  GKQ51_06895 [QQE90034.1]
  GKQ51_06885 [QQE90032.1]
GT5
  GKQ51_11540 (GlgA) [QQE86965.1]
GT8
  GKQ51_03655 [QQE89468.1]
GT9
  GKQ51_03610 (WaaC) [QQE89459.1]
  GKQ51_03605 (WaaF) [QQE89458.1]
GT19
  GKQ51_16020 (LpxB) [QQE87760.1]
GT20
  GKQ51_04400 (OtsA) [QQE89588.1]
  GKQ51_14915 (GgpS) [QQE87572.1]
GT25
  GKQ51_03650 [QQE89467.1]
GT27
  GKQ51_03920 [QQE89509.1]
GT28
  GKQ51_05535 (MurG) [QQE89792.1]
GT30
  GKQ51_03720 (WaaA) [QQE89478.1]
GT35
  GKQ51_03275 [QQE89394.1]
GT41+GT2
  GKQ51_10140 [QQE90591.1]
GT51
  GKQ51_04295 (MrcB) [QQE89575.1]
  GKQ51_03450 [QQE89428.1]
  GKQ51_20855 (MtgA) [QQE91003.1]
GT104
  GKQ51_06465 (EarP) [QQE89961.1]
GT119
  GKQ51_05530 (FtsW) [QQE90797.1]
  GKQ51_18090 (RodA) [QQE90977.1]
GT121
  GKQ51_03665 [QQE90768.1]
  GKQ51_19380 [QQE88376.1]
GTnc
  GKQ51_12625 [QQE87166.1]
  GKQ51_12780 [QQE87193.1]
  GKQ51_12660 [QQE87173.1]
  GKQ51_12630 [QQE87167.1]
PL5
  GKQ51_17225 [QQE87981.1]
PL7
  GKQ51_01605 [QQE89092.1]
  GKQ51_13275 [QQE87281.1]
PL17
  GKQ51_02655 [QQE89285.1]
CE4
  GKQ51_08550 (PuuE) [QQE90315.1]
CE11
  GKQ51_05565 [QQE89798.1]
CBM48+GH13
  GKQ51_11545 (TreZ) [QQE86966.1]
  GKQ51_11565 (GlgX) [QQE86970.1]
  GKQ51_11665 (GlgB) [QQE86990.1]
CBM50
  GKQ51_18415 [QQE88196.1]
  GKQ51_15935 [QQE87743.1]
  GKQ51_00470 [QQE88900.1]